# O-Antigen nucleotide sugar biosynthesis - Grus americana (Whooping crane)
KEGG pathway game00541
Organism: Grus americana (Whooping crane) (Eukaryotes > Animals > Birds > other Neoaves)
The steps and any description are KEGG's general ones. This genome's genes are matched to them by orthology.
Only part of this genome's gene assignments is listed here.
Class: Metabolism > Glycan biosynthesis and metabolism

CMP-Neu5Ac/Neu5Gc biosynthesis, animals, UDP-GlcNAc => CMP-Neu5Ac => CMP-Neu5Gc (module M00955, complete in this genome):
1. UDP-N-acetyl-alpha-D-glucosamine => N-Acetyl-D-mannosamine. UDP-N-acetyl-alpha-D-glucosamine + H2O <=> N-Acetyl-D-mannosamine + UDP (R00414, EC 3.2.1.183). Catalysed by bifunctional UDP-N-acetylglucosamine 2-epimerase / N-acetylmannosamine kinase: GNE (129199899).
2. N-Acetyl-D-mannosamine => N-Acetyl-D-mannosamine 6-phosphate. ATP + N-Acetyl-D-mannosamine <=> ADP + N-Acetyl-D-mannosamine 6-phosphate (R02705, EC 2.7.1.60). Catalysed by bifunctional UDP-N-acetylglucosamine 2-epimerase / N-acetylmannosamine kinase: GNE.
3. N-Acetyl-D-mannosamine 6-phosphate <=> N-Acetylneuraminate 9-phosphate. N-Acetylneuraminate 9-phosphate + Orthophosphate <=> N-Acetyl-D-mannosamine 6-phosphate + Phosphoenolpyruvate + H2O (R04435, EC 2.5.1.56, 2.5.1.57). Catalysed by sialic acid synthase: NANS (129199900).
4. N-Acetylneuraminate 9-phosphate => N-Acetylneuraminate. N-Acetylneuraminate 9-phosphate + H2O <=> N-Acetylneuraminate + Orthophosphate (R01805, EC 3.1.3.29). Catalysed by N-acylneuraminate-9-phosphatase: NANP (129204890).
5. N-Acetylneuraminate <=> CMP-N-acetylneuraminate. CTP + N-Acetylneuraminate <=> Diphosphate + CMP-N-acetylneuraminate (R01117, EC 2.7.7.43). Catalysed by N-acylneuraminate/3-deoxy-D-glycero-D-galacto-nononate cytidylyltransferase: CMAS (129215036).
6. CMP-N-acetylneuraminate => CMP-N-glycoloylneuraminate. Reaction R01115.

GDP-L-Fuc biosynthesis, GDP-Man => GDP-L-Fuc (module M01016, complete in this genome):
1. GDP-mannose => GDP-4-dehydro-6-deoxy-D-mannose. GDP-mannose <=> GDP-4-dehydro-6-deoxy-D-mannose + H2O (R00888, EC 4.2.1.47). Catalysed by GDPmannose 4,6-dehydratase: GMDS (129202716).
2. GDP-4-dehydro-6-deoxy-D-mannose => GDP-L-fucose. GDP-L-fucose + NADP+ <=> GDP-4-dehydro-6-deoxy-D-mannose + NADPH + H+ (R05692, EC 1.1.1.271). Catalysed by GDP-L-fucose synthase: GFUS (129203641).

Further reactions:
* UDP-glucose => UDP-glucuronate. UDP-glucose + H2O + 2 NAD+ <=> UDP-glucuronate + 2 NADH + 2 H+ (R00286, EC 1.1.1.22). Catalysed by UDPglucose 6-dehydrogenase: UGDH (129205560).
* dTDP-glucose => dTDP-4-oxo-6-deoxy-D-glucose. dTDP-glucose <=> dTDP-4-oxo-6-deoxy-D-glucose + H2O (R06513, EC 4.2.1.46). Catalysed by dTDP-glucose 4,6-dehydratase: TGDS (129197289).
* D-Mannose 6-phosphate => 3-Deoxy-D-glycero-D-galacto-non-2-ulopyranosonate 9-phosphate. Phosphoenolpyruvate + D-Mannose 6-phosphate + H2O <=> 3-Deoxy-D-glycero-D-galacto-non-2-ulopyranosonate 9-phosphate + Orthophosphate (R11439, EC 2.5.1.132). Catalysed by sialic acid synthase: NANS.
* 3-Deoxy-D-glycero-D-galacto-non-2-ulopyranosonate => CMP-3-deoxy-D-glycero-D-galacto-non-2-ulopyranosonate. CTP + 3-Deoxy-D-glycero-D-galacto-non-2-ulopyranosonate <=> Diphosphate + CMP-3-deoxy-D-glycero-D-galacto-non-2-ulopyranosonate (R11441, EC 2.7.7.92). Catalysed by N-acylneuraminate/3-deoxy-D-glycero-D-galacto-nononate cytidylyltransferase: CMAS.
* D-Mannose 1-phosphate <=> GDP-mannose. GTP + D-Mannose 1-phosphate <=> Diphosphate + GDP-mannose (R00885, EC 2.7.7.13). Catalysed by mannose-1-phosphate guanylyltransferase: GMPPA (129208246).
* N-Glycoloyl-neuraminate <=> CMP-N-glycoloylneuraminate. CTP + N-Glycoloyl-neuraminate <=> Diphosphate + CMP-N-glycoloylneuraminate (R04215, EC 2.7.7.43). Catalysed by N-acylneuraminate/3-deoxy-D-glycero-D-galacto-nononate cytidylyltransferase: CMAS.
* N-Acetylneuraminate => N-Acetyl-D-mannosamine. N-Acetylneuraminate <=> N-Acetyl-D-mannosamine + Pyruvate (R01811, EC 4.1.3.3). Catalysed by N-acetylneuraminate lyase: NPL (129209192).
* D-Glucose 1-phosphate <=> UDP-glucose. UTP + D-Glucose 1-phosphate <=> Diphosphate + UDP-glucose (R00289, EC 2.7.7.9). Catalysed by UTP--glucose-1-phosphate uridylyltransferase: UGP2 (129204259).
* N-Acetyl-alpha-D-glucosamine 1-phosphate => UDP-N-acetyl-alpha-D-glucosamine. UTP + N-Acetyl-alpha-D-glucosamine 1-phosphate <=> Diphosphate + UDP-N-acetyl-alpha-D-glucosamine (R00416, EC 2.7.7.23). Catalysed by UDP-N-acetylglucosamine/UDP-N-acetylgalactosamine diphosphorylase: UAP1 (129209093), UAP1L1 (129215522).

Modules complete in this genome:
* CMP-Neu5Ac/Neu5Gc biosynthesis, animals, UDP-GlcNAc => CMP-Neu5Ac => CMP-Neu5Gc (M00955)
* GDP-L-Fuc biosynthesis, GDP-Man => GDP-L-Fuc (M01016)
